Fatty acid beta-oxidation in Emberiza fucata

Class: Lipid metabolism. Proteins placed by automatic annotation (unreviewed entries).

Member: carnitine O-palmitoyltransferase (EC 2.3.1.21). Genes: Cpt1a (EMBFUC_R09791, A0A7K4VGN2)
  (R)-carnitine + hexadecanoyl-CoA = O-hexadecanoyl-(R)-carnitine + CoA [RHEA:12661]
Member: carnitine O-palmitoyltransferase (EC 2.3.1.21); carnitine O-octanoyltransferase (EC 2.3.1.137). Genes: Cpt2 (EMBFUC_R07775, A0A7K4V609)
  (R)-carnitine + hexadecanoyl-CoA = O-hexadecanoyl-(R)-carnitine + CoA [RHEA:12661]
  octanoyl-CoA + (R)-carnitine = O-octanoyl-(R)-carnitine + CoA [RHEA:17177]
  4,8-dimethylnonanoyl-CoA + (R)-carnitine = O-4,8-dimethylnonanoyl-(R)-carnitine + CoA [RHEA:44860]
  decanoyl-CoA + (R)-carnitine = O-decanoyl-(R)-carnitine + CoA [RHEA:44828]
  (R)-carnitine + octadecanoyl-CoA = O-octadecanoyl-(R)-carnitine + CoA [RHEA:44840]
  eicosanoyl-CoA + (R)-carnitine = O-eicosanoyl-(R)-carnitine + CoA [RHEA:44844]
  tetradecanoyl-CoA + (R)-carnitine = O-tetradecanoyl-(R)-carnitine + CoA [RHEA:44832]
  (5Z)-tetradecenoyl-CoA + (R)-carnitine = O-(5Z)-tetradecenoyl-(R)-carnitine + CoA [RHEA:44852]
  (9Z)-tetradecenoyl-CoA + (R)-carnitine = O-(9Z)-tetradecenoyl-(R)-carnitine + CoA [RHEA:44848]
  (R)-carnitine + (9Z)-octadecenoyl-CoA = O-(9Z)-octadecenoyl-(R)-carnitine + CoA [RHEA:44856]
  dodecanoyl-CoA + (R)-carnitine = O-dodecanoyl-R-carnitine + CoA [RHEA:40279]
Member: carnitine O-octanoyltransferase (EC 2.3.1.137). Genes: Crot (EMBFUC_R13343, A0A7K4UYA3)
  octanoyl-CoA + (R)-carnitine = O-octanoyl-(R)-carnitine + CoA [RHEA:17177]
  4,8-dimethylnonanoyl-CoA + (R)-carnitine = O-4,8-dimethylnonanoyl-(R)-carnitine + CoA [RHEA:44860]
Member. Genes: Hadha (EMBFUC_R14283, A0A7K4VS79)
  (3S)-hydroxyhexadecanoyl-CoA + NAD(+) = 3-oxohexadecanoyl-CoA + NADH + H(+) [RHEA:31159]
  (3S)-hydroxydecanoyl-CoA + NAD(+) = 3-oxodecanoyl-CoA + NADH + H(+) [RHEA:31187]
  (3S)-hydroxyhexadecanoyl-CoA = (2E)-hexadecenoyl-CoA + H2O [RHEA:31163]
